Mycolic acid biosynthesis in Actinomadura luteofluorescens

Class: Lipid metabolism. Proteins placed by automatic annotation (unreviewed entries).

Member: enoyl-[acyl-carrier-protein] reductase (NADH) (EC 1.3.1.9). Genes: BJY14_000104 (A0A7Y9JD95)
  a 2,3-saturated acyl-[ACP] + NAD(+) = a (2E)-enoyl-[ACP] + NADH + H(+) [RHEA:10240]
